A KEGG organism pathway
Organism: Pendulispora rubella (Prokaryotes > Bacteria > Myxococcota > Pendulispora)
Derived from the reference map by orthology, which does not show that the pathway is active here.

[Reaction sequence 1]
1) Tetrahydrofolate <=> 5,10-Methylenetetrahydrofolate. 5,10-Methylenetetrahydrofolate + Glycine + H2O <=> Tetrahydrofolate + L-Serine (R00945, EC 2.1.2.1). Catalysed by glycine hydroxymethyltransferase: LVJ94_09080.
2) 5,10-Methylenetetrahydrofolate <=> 5,10-Methenyltetrahydrofolate. 5,10-Methylenetetrahydrofolate + NADP+ <=> 5,10-Methenyltetrahydrofolate + NADPH (R01220, EC 1.5.1.5). Catalysed by methylenetetrahydrofolate dehydrogenase (NADP+) / methenyltetrahydrofolate cyclohydrolase: folD (LVJ94_16400).
3) 5,10-Methenyltetrahydrofolate <=> 10-Formyltetrahydrofolate. 5,10-Methenyltetrahydrofolate + H2O <=> 10-Formyltetrahydrofolate + H+ (R01655, EC 3.5.4.9). Catalysed by methylenetetrahydrofolate dehydrogenase (NADP+) / methenyltetrahydrofolate cyclohydrolase: folD.
4) 10-Formyltetrahydrofolate <=> Tetrahydrofolate. Tetrahydrofolate + Formate + ATP <=> ADP + Orthophosphate + 10-Formyltetrahydrofolate (R00943, EC 6.3.4.3). Catalysed by formate--tetrahydrofolate ligase: LVJ94_04530.

[Reaction sequence 2]
1) L-Serine + L-Homocysteine => L-Cystathionine. L-Serine + L-Homocysteine <=> L-Cystathionine + H2O (R01290, EC 4.2.1.22). Catalysed by cystathionine beta-synthase: LVJ94_44260.
2) L-Cystathionine => L-Cysteine. L-Cystathionine + H2O <=> L-Cysteine + Ammonia + 2-Oxobutanoate (R01001, EC 4.4.1.1). Catalysed by cystathionine gamma-lyase: LVJ94_35865.

[Further reactions]
  S-Adenosyl-L-homocysteine => L-Homocysteine. S-Adenosyl-L-homocysteine + H2O <=> Adenosine + L-Homocysteine (R00192, EC 3.13.2.1). Catalysed by adenosylhomocysteinase: ahcY (LVJ94_11325).
  5-Methyltetrahydrofolate <=> Tetrahydrofolate. 5-Methyltetrahydrofolate + L-Homocysteine <=> Tetrahydrofolate + L-Methionine (R00946, EC 2.1.1.13). Catalysed by 5-methyltetrahydrofolate--homocysteine methyltransferase: metH (LVJ94_13360); methionine synthase / methylenetetrahydrofolate reductase (NADH): LVJ94_24215.
  Tetrahydrofolate <=> 5,10-Methylenetetrahydrofolate. [Protein]-S8-aminomethyldihydrolipoyllysine + Tetrahydrofolate <=> Dihydrolipoylprotein + 5,10-Methylenetetrahydrofolate + Ammonia (R04125, EC 2.1.2.10). Catalysed by glycine cleavage system T protein (aminomethyltransferase): gcvT (LVJ94_08120), LVJ94_30985.
  5,10-Methylenetetrahydrofolate <=> Dihydrofolate. dUMP + 5,10-Methylenetetrahydrofolate <=> Dihydrofolate + dTMP (R02101, EC 2.1.1.45). Catalysed by thymidylate synthase: LVJ94_23735.
  Dihydrofolate <=> Tetrahydrofolate. Tetrahydrofolate + NAD+ <=> Dihydrofolate + NADH + H+ (R00936, EC 1.5.1.3). Catalysed by dihydrofolate reductase: LVJ94_23730.
  Dihydrofolate <=> Tetrahydrofolate. Tetrahydrofolate + NADP+ <=> Dihydrofolate + NADPH + H+ (R00939, EC 1.5.1.3). Catalysed by dihydrofolate reductase: LVJ94_23730.
  5,10-Methylenetetrahydrofolate => 5-Methyltetrahydrofolate. 5-Methyltetrahydrofolate + NAD+ <=> 5,10-Methylenetetrahydrofolate + NADH + H+ (R07168, EC 1.5.1.54). Catalysed by methionine synthase / methylenetetrahydrofolate reductase (NADH): LVJ94_24215.
  5,10-Methenyltetrahydrofolate => Folinic acid. Folinic acid <=> 5,10-Methenyltetrahydrofolate + H2O (R02300, EC 2.1.2.10). Catalysed by glycine cleavage system T protein (aminomethyltransferase): gcvT, LVJ94_30985.
  Folinic acid => 5,10-Methenyltetrahydrofolate. ATP + Folinic acid + H+ <=> ADP + Orthophosphate + 5,10-Methenyltetrahydrofolate (R02301, EC 6.3.3.2). Catalysed by 5-formyltetrahydrofolate cyclo-ligase: LVJ94_08375.
  5,10-Methenyltetrahydrofolate => Tetrahydrofolate. 5'-Phosphoribosylglycinamide + 5,10-Methenyltetrahydrofolate + H2O <=> 5'-Phosphoribosyl-N-formylglycinamide + Tetrahydrofolate (R04326, EC 2.1.2.2). Catalysed by phosphoribosylglycinamide formyltransferase 1: purN (LVJ94_14100).
  10-Formyltetrahydrofolate <=> Tetrahydrofolate. 10-Formyltetrahydrofolate + 5'-Phosphoribosylglycinamide <=> Tetrahydrofolate + 5'-Phosphoribosyl-N-formylglycinamide (R04325, EC 2.1.2.2). Catalysed by phosphoribosylglycinamide formyltransferase 1: purN.
  10-Formyltetrahydrofolate <=> Tetrahydrofolate. 10-Formyltetrahydrofolate + 1-(5'-Phosphoribosyl)-5-amino-4-imidazolecarboxamide <=> Tetrahydrofolate + 1-(5'-Phosphoribosyl)-5-formamido-4-imidazolecarboxamide (R04560, EC 2.1.2.3). Catalysed by phosphoribosylaminoimidazolecarboxamide formyltransferase / IMP cyclohydrolase: purH (LVJ94_15905).
  Folate => Tetrahydrofolate. Tetrahydrofolate + 2 NAD+ <=> Folate + 2 NADH + 2 H+ (R00937, EC 1.5.1.3). Catalysed by dihydrofolate reductase: LVJ94_23730.
  Folate => Tetrahydrofolate. Tetrahydrofolate + 2 NADP+ <=> Folate + 2 NADPH + 2 H+ (R00940, EC 1.5.1.3). Catalysed by dihydrofolate reductase: LVJ94_23730.
  Folate <=> Dihydrofolate. Dihydrofolate + NAD+ <=> Folate + NADH + H+ (R02235, EC 1.5.1.3). Catalysed by dihydrofolate reductase: LVJ94_23730.
  Folate <=> Dihydrofolate. Dihydrofolate + NADP+ <=> Folate + NADPH + H+ (R02236, EC 1.5.1.3). Catalysed by dihydrofolate reductase: LVJ94_23730.

[Other genes on the map]
  gcvP (LVJ94_08080): (GenBank) aminomethyl-transferring glycine dehydrogenase [K00281; EC 1.4.4.2]
  lpdA (LVJ94_23815): (GenBank) dihydrolipoyl dehydrogenase [K00382; EC 1.8.1.4]
  gcvH (LVJ94_08115): (GenBank) glycine cleavage system protein GcvH [K02437]
  LVJ94_17635

Name of this pathway: One carbon pool by folate - Pendulispora rubella
KEGG pathway prue00670
Class: Metabolism > Metabolism of cofactors and vitamins

[Modules complete in this genome]
  Tetrahydrofolate biosynthesis, GTP => THF (M00126)
  C1-unit interconversion, prokaryotes (M00140)
  Cysteine biosynthesis, homocysteine + serine => cysteine (M00338)
  Glycine cleavage system (M00621)
